A KEGG organism pathway
Organism: Chryseobacterium arthrosphaerae (Prokaryotes > Bacteria > Bacteroidota > Chryseobacterium)
Projected from a reference pathway through KEGG orthologs, so not all of it need apply to this organism.

Reaction sequence 1:
(1) D-Fructose 6-phosphate + D-Glyceraldehyde 3-phosphate <=> D-Erythrose 4-phosphate + D-Xylulose 5-phosphate (R01067, EC 2.2.1.1). Catalysed by transketolase: EGY05_02340, EGY05_02345.
(2) D-Erythrose 4-phosphate + D-Fructose 6-phosphate <=> Sedoheptulose 7-phosphate + D-Glyceraldehyde 3-phosphate. Sedoheptulose 7-phosphate + D-Glyceraldehyde 3-phosphate <=> D-Erythrose 4-phosphate + D-Fructose 6-phosphate (R08575, EC 2.2.1.2). Catalysed by transaldolase: fsa (EGY05_10795), fsa (EGY05_13125).
(3) Sedoheptulose 7-phosphate + D-Glyceraldehyde 3-phosphate <=> D-Ribose 5-phosphate + D-Xylulose 5-phosphate (R01641, EC 2.2.1.1). Catalysed by transketolase: EGY05_02340, EGY05_02345.
(4) D-Xylulose 5-phosphate <=> D-Ribulose 5-phosphate. D-Ribulose 5-phosphate <=> D-Xylulose 5-phosphate (R01529, EC 5.1.3.1). Catalysed by ribulose-phosphate 3-epimerase: EGY05_07050.
(5) D-Ribulose 5-phosphate <=> D-Ribose 5-phosphate. D-Ribose 5-phosphate <=> D-Ribulose 5-phosphate (R01056, EC 5.3.1.6). Catalysed by ribose 5-phosphate isomerase B: rpiB (EGY05_21825).

Reaction sequence 2 (genes listed for only part of it):
(1) beta-D-Glucose 6-phosphate => D-Glucono-1,5-lactone 6-phosphate. Reaction R02736 or R10907. No gene is listed for this step.
(2) D-Glucono-1,5-lactone 6-phosphate => 6-Phospho-D-gluconate. D-Glucono-1,5-lactone 6-phosphate + H2O <=> 6-Phospho-D-gluconate (R02035, EC 3.1.1.31). Catalysed by 6-phosphogluconolactonase: EGY05_11225.
(3) 6-Phospho-D-gluconate => D-Ribulose 5-phosphate. Reaction R01528 or R10221. No gene is listed for this step.
(4) D-Ribulose 5-phosphate <=> D-Xylulose 5-phosphate. Reaction R01529 (EGY05_07050), as in step 4 of reaction sequence 1.
(5) From the product of step 3: D-Ribulose 5-phosphate <=> D-Ribose 5-phosphate. Reaction R01056 (rpiB), as in step 5 of reaction sequence 1.
(6) D-Ribose 5-phosphate + D-Xylulose 5-phosphate <=> Sedoheptulose 7-phosphate + D-Glyceraldehyde 3-phosphate. Reaction R01641 (EGY05_02340, EGY05_02345), as in step 3 of reaction sequence 1.
(7) Sedoheptulose 7-phosphate + D-Glyceraldehyde 3-phosphate <=> D-Erythrose 4-phosphate + D-Fructose 6-phosphate. Reaction R08575 (fsa), as in step 2 of reaction sequence 1.
(8) D-Erythrose 4-phosphate + D-Xylulose 5-phosphate <=> D-Fructose 6-phosphate + D-Glyceraldehyde 3-phosphate. Reaction R01067 (EGY05_02340, EGY05_02345), as in step 1 of reaction sequence 1.
(9) D-Fructose 6-phosphate <=> alpha-D-Glucose 6-phosphate. alpha-D-Glucose 6-phosphate <=> D-Fructose 6-phosphate (R13199, EC 5.3.1.9). Catalysed by glucose-6-phosphate isomerase: EGY05_20565.
(10) alpha-D-Glucose 6-phosphate <=> beta-D-Glucose 6-phosphate (R02739, EC 5.3.1.9). Catalysed by glucose-6-phosphate isomerase: EGY05_20565.

Reaction sequence 3 (genes listed for only part of it):
(1) D-Ribulose 5-phosphate + Formaldehyde <=> D-arabino-Hex-3-ulose 6-phosphate. Reaction R05338. No gene is listed for this step.
(2) D-arabino-Hex-3-ulose 6-phosphate <=> D-Fructose 6-phosphate. Reaction R05339. No gene is listed for this step.
(3) D-Fructose 6-phosphate => D-Fructose 1,6-bisphosphate. ATP + D-Fructose 6-phosphate <=> ADP + D-Fructose 1,6-bisphosphate (R00756, EC 2.7.1.11). Catalysed by 6-phosphofructokinase 1: pfkA (EGY05_17855).
(4) D-Fructose 1,6-bisphosphate <=> D-Glyceraldehyde 3-phosphate. D-Fructose 1,6-bisphosphate <=> Glycerone phosphate + D-Glyceraldehyde 3-phosphate (R01068, EC 4.1.2.13). Catalysed by fructose-bisphosphate aldolase, class II: fbaA (EGY05_22170).

Further reactions:
- 2-Dehydro-3-deoxy-6-phospho-D-gluconate <=> D-Glyceraldehyde 3-phosphate + Pyruvate (R05605, EC 4.1.2.14). Catalysed by 2-dehydro-3-deoxyphosphogluconate aldolase / (4S)-4-hydroxy-2-oxoglutarate aldolase: EGY05_13260.
- D-Ribose 5-phosphate <=> 5-Phospho-alpha-D-ribose 1-diphosphate. ATP + D-Ribose 5-phosphate <=> AMP + 5-Phospho-alpha-D-ribose 1-diphosphate (R01049, EC 2.7.6.1). Catalysed by ribose-phosphate pyrophosphokinase: EGY05_22795.
- 2-Dehydro-3-deoxy-D-gluconate => 2-Dehydro-3-deoxy-6-phospho-D-gluconate. ATP + 2-Dehydro-3-deoxy-D-gluconate <=> ADP + 2-Dehydro-3-deoxy-6-phospho-D-gluconate (R01541, EC 2.7.1.45). Catalysed by 2-dehydro-3-deoxygluconokinase: EGY05_13265.
- D-Glyceraldehyde 3-phosphate => 3-Phospho-D-glycerate. D-Glyceraldehyde 3-phosphate + NADP+ + H2O <=> 3-Phospho-D-glycerate + NADPH + H+ (R01058, EC 1.2.1.9). Catalysed by glyceraldehyde-3-phosphate dehydrogenase (NADP+): EGY05_12170.
- D-Fructose 1,6-bisphosphate => D-Fructose 6-phosphate. D-Fructose 1,6-bisphosphate + H2O <=> D-Fructose 6-phosphate + Orthophosphate (R00762, EC 3.1.3.11). Catalysed by fructose-1,6-bisphosphatase I: EGY05_15320.
- alpha-D-Glucose 6-phosphate <=> beta-D-Fructose 6-phosphate (R02740, EC 5.3.1.9). Catalysed by glucose-6-phosphate isomerase: EGY05_20565.
- D-Glucono-1,5-lactone => D-Gluconic acid. D-Glucono-1,5-lactone + H2O <=> D-Gluconic acid (R01519, EC 3.1.1.17). Catalysed by gluconolactonase: EGY05_04800.
- D-Ribose <=> D-Ribose 5-phosphate. ATP + D-Ribose <=> ADP + D-Ribose 5-phosphate (R01051, EC 2.7.1.15). Catalysed by ribokinase: EGY05_16625.
- alpha-D-Ribose 1-phosphate <=> D-Ribose 5-phosphate (R01057, EC 5.4.2.2). Catalysed by phosphoglucomutase: EGY05_09930.
- beta-D-Glucose <=> D-Glucono-1,5-lactone. beta-D-Glucose + NAD+ <=> D-Glucono-1,5-lactone + NADH + H+ (R01520, EC 1.1.1.47). Catalysed by glucose 1-dehydrogenase: EGY05_01855.
- beta-D-Glucose <=> D-Glucono-1,5-lactone. beta-D-Glucose + NADP+ <=> D-Glucono-1,5-lactone + NADPH + H+ (R01521, EC 1.1.1.47). Catalysed by glucose 1-dehydrogenase: EGY05_01855.
- 2-Deoxy-D-ribose 5-phosphate <=> D-Glyceraldehyde 3-phosphate. 2-Deoxy-D-ribose 5-phosphate <=> D-Glyceraldehyde 3-phosphate + Acetaldehyde (R01066, EC 4.1.2.4). Catalysed by deoxyribose-phosphate aldolase: deoC (EGY05_17705).
- Deoxyribose <=> 2-Deoxy-D-ribose 5-phosphate. 2-Deoxy-D-ribose 5-phosphate + ADP <=> Deoxyribose + ATP (R02750, EC 2.7.1.15). Catalysed by ribokinase: EGY05_16625.

This pathway is Pentose phosphate pathway - Chryseobacterium arthrosphaerae.
KEGG pathway carh00030
Class: Metabolism > Carbohydrate metabolism

Modules complete in this genome:
- PRPP biosynthesis, ribose-5P => PRPP (M00005)
- Pentose phosphate pathway, non-oxidative phase, fructose-6P => ribose-5P (M00007)
